Organism: Acinetobacter venetianus RAG-1 = CIP 110063. Proteins placed by automatic annotation (unreviewed entries).

Sub-pathway: 1-deoxy-D-xylulose 5-phosphate from D-glyceraldehyde 3-phosphate and pyruvate
Step 1 of 1: 1-deoxy-D-xylulose-5-phosphate synthase (EC 2.2.1.7). Genes: dxs (F959_00764, N8YMF4)
  D-glyceraldehyde 3-phosphate + pyruvate + H(+) = 1-deoxy-D-xylulose 5-phosphate + CO2 [RHEA:12605]

Pathway: 1-deoxy-D-xylulose 5-phosphate biosynthesis (metabolic intermediate biosynthesis) in Acinetobacter venetianus RAG-1 = CIP 110063.
